Organism: Miscanthus sinensis
Source: MsinensisCyc enzyme list, placed on PMN pathways by enzyme name (computationally predicted pathway/genome database)

Reactions in order:
1. gibberellin A12 + a reduced [NADPH-hemoprotein reductase] + dioxygen => gibberellin A53 + an oxidized [NADPH-hemoprotein reductase] + H2O (EC 1.14.14)
   enzyme: gibberellin C13 oxidase, encoded by MisinT112200, MisinT112300, Misin02G342200, Misin04G396600, Misin04G397600, Misin02G342400, MisinT327300
2. gibberellin A53 + 2-oxoglutarate + dioxygen => gibberellin44 (open lactone form) + CO2 + succinate (EC 1.14.11)
   enzyme: (gibberellin-53), 2-oxoglutarate:oxygen oxidoreductase, encoded by Misin16G144600, MisinT361000, Misin05G369600, MisinT102500, Misin01G151200, Misin01G151300, Misin03G038800, Misin17G145100, Misin06G349000, Misin16G024800
3. gibberellin44 (open lactone form) + 2-oxoglutarate + dioxygen => H2O + gibberellin A19 + succinate + CO2 (EC 1.14.11.12)
   enzyme: (gibberellin-44), 2-oxoglutarate:oxygen oxidoreductase, encoded by Misin16G144600, MisinT361000, Misin05G369600, MisinT102500, Misin01G151200, Misin01G151300, Misin03G038800, Misin17G145100, Misin06G349000, Misin16G024800
4. gibberellin A19 + 2-oxoglutarate + dioxygen => H+ + gibberellin A20 + 2 CO2 + succinate (EC 1.14.11)
   enzyme: (gibberellin-19), 2-oxoglutarate:oxygen oxidoreductase, encoded by Misin16G144600, MisinT361000, Misin05G369600, MisinT102500, Misin01G151200, Misin01G151300, Misin03G038800, Misin17G145100, Misin06G349000, Misin16G024800
5. gibberellin A20 + 2-oxoglutarate + dioxygen => gibberellin A1 + succinate + CO2 (EC 1.14.11.15)
   no enzyme is linked to this step in the database
6. gibberellin A19 + 2-oxoglutarate + dioxygen => H+ + gibberellin A17 + succinate + CO2 (EC 1.14.11)
   no enzyme is linked to this step in the database
   follows step 3
7. H+ + gibberellin44 (open lactone form) + 2-oxoglutarate + dioxygen => gibberellin A38 + succinate + CO2 + H2O (EC 1.14.11)
   no enzyme is linked to this step in the database
   follows step 2

Genes (17): MisinT112200, MisinT112300, Misin02G342200, Misin04G396600, Misin04G397600, Misin02G342400, MisinT327300, Misin16G144600, MisinT361000, Misin05G369600, MisinT102500, Misin01G151200, Misin01G151300, Misin03G038800, Misin17G145100, Misin06G349000, Misin16G024800

Pathway name: gibberellin biosynthesis III (early C-13 hydroxylation)

Identifier: PWY-5035
Pathway class: Gibberellin biosynthesis
Linked pathways: gibberellin A12 -> GA12 biosynthesis
Evidence in the reference record: experimental

Summary (from the reference record of this pathway):
General Information: At the time of this review, 136 fully characterized gibberellins (starting with GA1 [PMID 5638147]) have been identified in more than a hundred vascular plant species, seven bacteria and seven fungi [PMID 11986764]. Of these gibberellins only a few have biological activity. Many of the GAs identified early in the history of the discovery of these hormones are the ones which possess the highest biological activity. These include GA1, GA3, GA4, GA5, GA6 and GA7. GA1 is the most active GA for stem elongation in Zea mays and Pisum sativum, while GA4 is the most active GA in Cucurbitaceae and in Arabidopsis thaliana. GA3 (gibberellic acid), on the other hand, has been identified in more than 40 plants and is the major GA in the fungus Gibberella fujikuroi. GA3 is used commercially to promote seed germination, stem elongation and fruit growth. In Lolium, GA5 and GA6 have been shown to enhance flowering, whilst GA1 and GA4 enhanced stem elongation [PMID 12475622]. Gibberellins are diterpenes which, in higher plants, are synthesized in the plastids from glyceraldehyde-3-phosphate and pyruvate via the isopentenyl diphosphate (IPP). They all have either 19 or 20 carbon units grouped into either four or five ring systems (see C20 skeleton and C19 skeleton, respectively). The fifth ring is a lactone ring. GAs containing a tetracyclic ent-gibberellane structure (C20 skeleton) are called C20-GAs, whereas GAs containing a pentacyclic 20-nor-ent-gibberellane structure (C19 skeleton) are called C19-GAs. C20-GAs do not usually have biological activity but can be metabolized to active C19-GAs (note that not all C19-GAs are bioactive). Gibberellins are believed to be synthesized in young tissues of the shoot and also the developing seed. It is uncertain whether young root tissues also produce gibberellins. There is also some evidence that leaves may be the source of some biosynthesis.Active gibberellins show many physiological effects, each depending on the type of gibberellin present as well as the species of plant. Some of the physiological processes stimulated by gibberellins are: i) stimulation of stem elongation by stimulating cell division and elongation, ii) stimulation of bolting/flowering in response to long days, iii) interruption of seed dormancy in plants requiring stratification or light to induce germination, iv) stimulation of enzyme production (α-amylases) in germinating cereal grains for mobilization of seed reserves, v) induction of maleness in dioecious flowers (sex expression), vi) parthenocarpic (seedless) fruit development, and vii) delay of senescence in leaves and citrus fruits. Certain commercial chemicals which are used to stunt growth do so in part because they block the synthesis of gibberellins. Some of these chemicals are phosphon D, amo-1618, cycocel, ancymidol and paclobutrazol (more inhibitors of GA biosynthesis can be found in ). During active growth, the plant will maintain gibberellin homeostasis by metabolizing most gibberellins by rapid hydroxylation to inactive conjugates. Active gibberellin A3 is degraded much slower which helps to explain the symptoms observed in the disease bakanae caused by the rice pathogen Gibberella fujikuroi. This pathogen produces large amounts of GA3 which it secretes. Inactive conjugates might be stored or translocated via the phloem and xylem before their release (activation) at the proper time and in the proper tissue. This Pathway: GA12, the first true gibberellin is synthesized in plastids (see GA12 biosynthesis). It is then further oxidized in the cytosol to a wide range of gibberellins. Depending on the sequence of hydroxylation at the 3β- and 13-positions, parallel pathways branch from GA12 to the C19-GAs, the number and prevalence of these branch pathways varying from species to species. The presence of the early 13-hydroxylation branch pathway, a pathway originating from GA12 via GA53 and leading to the hydroxylated C19 GA1 has been demonstrated in many species including maize, rice, pea and Arabidopsis thaliana [PMID 10557253, 11117879, 9154988, 7630935]. Enzymes: The reactions of this pathway are catalyzed by 2-oxoglutarate-dependent dioxygenases. The first step of this pathway is performed by a gibberellin 13-hydroxylase which to date has not been identified in any of the plant species studied. This elusive enzyme allows for the conversion of GA12 to GA53. The following enzyme of this pathway, gibberellin 20-oxidase, catalyzes the removal of C-20, thereby forming the C19-skeleton in GA20. This enzyme performs the sequential oxidation of C-20 to the alcohol and aldehyde, followed by the removal of the C atom through formation of the 4, 10-lactone ring. The alcohol intermediate (GA44) must be in its open lactone form (free alcohol) to be catalyzed by the enzyme. It is however extracted from plants in its closed δ-lactone form (GIBBERELLIN-44) which is no longer oxidized by GA20-oxidases. Although it is not certain whether this form occurs naturally in planta or is an artifact of the extraction procedure, it is interesting to note that spinach cell-free extracts contain an enzyme able to catalyze the conversion of the δ-lactone form to its free alcohol form. Additional oxidation reactions leading to the formation of growth-active GAs such as GA1 are performed by gibberellin 3-oxidases which, depending on the species, are varyingly regiospecific.
